AGORA2 Capnocytophaga sp oral taxon 329 str F0087: Folate metabolism
Organism: Capnocytophaga sp oral taxon 329 str F0087
21 reactions and 14 genes.

- chorismate + L-glutamine -> 4-amino-4-deoxychorismate + L-glutamate in the cytosol. 4-amino-4-deoxychorismate synthase (EC 2.6.1.85), encoded by HMPREF9074_RS08800.
- 4-amino-4-deoxychorismate -> 4-Aminobenzoate + H+ + Pyruvate in the cytosol. 4-aminobenzoate synthase (EC 4.1.3.38), encoded by HMPREF9074_RS05825 or HMPREF9074_RS08805.
- 2-Amino-4-hydroxy-6-hydroxymethyl-7,8-dihydropteridine + 4-Aminobenzoate -> Dihydropteroate + H2O in the cytosol. dihydropteroate synthase (EC 2.5.1.15), encoded by HMPREF9074_RS10655.
- ATP + Dihydropteroate + L-glutamate -> ADP + 7,8-Dihydrofolate + H+ + phosphate in the cytosol. dihydrofolate synthase (EC 6.3.2.12), encoded by HMPREF9074_RS06185 and HMPREF9074_RS06185.
- 7,8-Dihydrofolate + NADP+ <-> Folate + NADPH in the cytosol. dihydrofolate reductase (EC 1.5.1.3), encoded by HMPREF9074_RS03330.
- 7,8-Dihydrofolate + H+ + NADPH <-> NADP+ + 5,6,7,8-Tetrahydrofolate in the cytosol. Dihydrofolate Reductase (EC 1.5.1.3), encoded by HMPREF9074_RS03330.
- ATP + L-glutamate + 5,6,7,8-Tetrahydrofolate -> ADP + H+ + phosphate + Tetrahydrofolyl-[Glu](2) in the cytosol. TetrahydrofolateL-glutamate gamma-ligase (ADP-forming) (EC 6.3.2.17), encoded by HMPREF9074_RS06185 and HMPREF9074_RS06185.
- ATP + Formate + 5,6,7,8-Tetrahydrofolate -> 10-Formyltetrahydrofolate + ADP + phosphate in the cytosol. Formate-Tetrahydrofolate Ligase (EC 6.3.2.17), encoded by HMPREF9074_RS09805.
- 10-Formyltetrahydrofolate + ATP + 4 L-glutamate -> 10-formyltetrahydrofolate-[Glu](5) + ADP + 3 H2O + H+ + phosphate in the cytosol. Folylpolyglutamate Synthetase (10Fthf) (EC 6.3.2.17), encoded by HMPREF9074_RS06185 and HMPREF9074_RS06185.
- H2O + 5,10-Methenyltetrahydrofolate <-> 10-Formyltetrahydrofolate + H+ in the cytosol. Methenyltetrahydrofolate Cyclohydrolase (EC 3.5.4.9), encoded by HMPREF9074_RS09805 or (HMPREF9074_RS09220 and HMPREF9074_RS09220).
- 2-Amino-4-hydroxy-6-hydroxymethyl-7,8-dihydropteridine diphosphate + 4-Aminobenzoate -> Dihydropteroate + Diphosphate in the cytosol. dihydropteroate synthase (EC 2.5.1.15), encoded by HMPREF9074_RS10655.
- 7,8-dihydroneopterin 3-triphosphate(4-) + 3 H2O -> Dihydroneopterin + 2 H+ + 3 phosphate in the cytosol. alkaline phosphatase (Dihydroneopterin) (EC 3.1.3.1), encoded by HMPREF9074_RS04300.
- Dihydroneopterin -> 2-Amino-4-hydroxy-6-hydroxymethyl-7,8-dihydropteridine + glycolaldehyde in the cytosol. dihydroneopterin aldolase (EC 4.1.2.25), encoded by HMPREF9074_RS07570.
- 2-Amino-4-hydroxy-6-hydroxymethyl-7,8-dihydropteridine + ATP -> 2-Amino-4-hydroxy-6-hydroxymethyl-7,8-dihydropteridine diphosphate + AMP + H+ in the cytosol. 2-amino-4-hydroxy-6-hydroxymethyldihydropteridine diphosphokinase (EC 2.7.6.3), encoded by HMPREF9074_RS01225.
- 5-formyltetrahydrofolate(2-) + ATP -> ADP + 5,10-Methenyltetrahydrofolate + phosphate in the cytosol. 5-Formethyltetrahydrofolate Cyclo-Ligase (EC 6.3.3.2), encoded by HMPREF9074_RS02720.
- 5,10-Methylenetetrahydrofolate + NADP+ <-> 5,10-Methenyltetrahydrofolate + NADPH in the cytosol. Methylenetetrahydrofolate Dehydrogenase (NADP) (EC 1.5.1.5), encoded by HMPREF9074_RS09220 and HMPREF9074_RS09220.
- 5-Methyltetrahydrofolate + NADP+ <-> 2 H+ + 5,10-Methylenetetrahydrofolate + NADPH in the cytosol. methylenetetrahydrofolate reductase NADPH2 (EC 1.5.1.20), encoded by HMPREF9074_RS08915.
- GTP + H2O -> Formamidopyrimidine nucleoside triphosphate in the cytosol. GTP 7, 8-8, 9-Dihydrolase (EC 3.5.4.16), encoded by HMPREF9074_RS07135.
- Formamidopyrimidine nucleoside triphosphate + H2O -> 2,5-Diaminopyrimidine nucleoside triphosphate + Formate + H+ in the cytosol. Formamidopyrimidine Nucleoside Triphosphate 7, 8-8, 9-Dihydrolase (EC 3.5.4.16), encoded by HMPREF9074_RS07135.
- 2,5-Diaminopyrimidine nucleoside triphosphate -> 2,5-Diamino-6-(5-triphosphoryl-3,4-trihydroxy-2-oxopentyl)- amino-4-oxopyrimidine in the cytosol. GTP 7, 8-8, 9-Dihydrolase (EC 3.5.4.16), encoded by HMPREF9074_RS07135.
- 7,8-dihydroneopterin 3-triphosphate(4-) + H2O -> 2,5-Diamino-6-(5-triphosphoryl-3,4-trihydroxy-2-oxopentyl)- amino-4-oxopyrimidine in the cytosol. 2-Amino-4-Hydroxy-6- (Erythro-1, 2, 3-Trihydroxypropyl) Dihydropteridine Triphosphate 7, 8-8, 9-Dihydrolase (EC 3.5.4.16), encoded by HMPREF9074_RS07135.

Genes: HMPREF9074_RS05825, HMPREF9074_RS08805, HMPREF9074_RS08800, HMPREF9074_RS04300, HMPREF9074_RS03330, HMPREF9074_RS06185, HMPREF9074_RS07570, HMPREF9074_RS10655, HMPREF9074_RS02720, HMPREF9074_RS09805, HMPREF9074_RS01225, HMPREF9074_RS08915, HMPREF9074_RS09220, HMPREF9074_RS07135